Glucosinolate biosynthesis in Streptococcus symci
Subsystem of 2588991.3 (emmamglass/ProbioticsAndWomensHealth), a genome-scale metabolic model of Streptococcus symci. It holds 6 reactions and 1 gene.
The model file names no subsystems; reactions are grouped by the subsystem or pathway that their identifiers have in BiGG, VMH, KEGG or MetaCyc, so a group may be only a fragment of its pathway.
The model names genes by KEGG entries, such as sor:SOR_0873. These are probably homologs, not this organism's own genes.

reaction | equation | compartment | EC | gene rule | PMID
2-(2'-methylthio)ethylmalate hydroxymutase | 2-(2'-Methylthio)ethylmalate <-> 3-(2'-Methylthio)ethylmalate | cytosol | 5.4.4.- | sor:SOR_0873 | -
2-(3'-methylthio)heptylmalate hydroxymutase | 2-(7'-Methylthio)heptylmalate <-> 3-(7'-Methylthio)heptylmalate | cytosol | 5.4.4.- | sor:SOR_0873 | -
2-(3'-methylthio)butylmalate hydroxymutase | 2-(4'-Methylthio)butylmalate <-> 3-(4'-Methylthio)butylmalate | cytosol | 5.4.4.- | sor:SOR_0873 | -
2-(3'-methylthio)pentylmalate hydroxymutase | 2-(5'-Methylthio)pentylmalate <-> 3-(5'-Methylthio)pentylmalate | cytosol | 5.4.4.- | sor:SOR_0873 | -
2-(3'-methylthio)hexylmalate hydroxymutase | 2-(6'-Methylthio)hexylmalate <-> 3-(6'-Methylthio)hexylmalate | cytosol | 5.4.4.- | sor:SOR_0873 | -
2-(3'-methylthio)propylmalate hydroxymutase | 2-(3'-Methylthio)propylmalate <-> 3-(3'-Methylthio)propylmalate | cytosol | 5.4.4.- | sor:SOR_0873 | -